Coenzyme A biosynthesis in Tianweitania sediminis

Class: Cofactor biosynthesis. Proteins placed by automatic annotation (unreviewed entries).

Sub-pathway: CoA from (R)-pantothenate
Step 1 of 5: pantothenate kinase (EC 2.7.1.33). Genes: coaA (J5Y06_02395, A0A8J7R4T3)
  (R)-pantothenate + ATP = (R)-4'-phosphopantothenate + ADP + H(+) [RHEA:16373]
Step 3 of 5: phosphopantothenoylcysteine decarboxylase (EC 4.1.1.36); phosphopantothenate--cysteine ligase (CTP) (EC 6.3.2.5). Genes: coaBC (J5Y06_21000, A0A8J7ULN8)
  N-[(R)-4-phosphopantothenoyl]-L-cysteine + H(+) = (R)-4'-phosphopantetheine + CO2 [RHEA:16793]
  (R)-4'-phosphopantothenate + L-cysteine + CTP = N-[(R)-4-phosphopantothenoyl]-L-cysteine + CMP + diphosphate + H(+) [RHEA:19397]
Step 4 of 5: pantetheine-phosphate adenylyltransferase (EC 2.7.7.3). Genes: coaD (J5Y06_19410, A0A8J7UK69)
  (R)-4'-phosphopantetheine + ATP + H(+) = 3'-dephospho-CoA + diphosphate [RHEA:19801]
Step 5 of 5: dephospho-CoA kinase (EC 2.7.1.24). Genes: coaE (J5Y06_02490, A0A8J7R082)
  3'-dephospho-CoA + ATP = ADP + CoA + H(+) [RHEA:18245]
